EMBL GEMs Bacillus fastidiosus NBRC 101226: Carbohydrates and related molecules
Organism: Bacillus fastidiosus NBRC 101226
8 reactions and 6 genes.
The model file names no subsystems; reactions are grouped by the subsystem or pathway that their identifiers have in BiGG, VMH, KEGG or MetaCyc, so a group may be only a fragment of its pathway.

1. Aldehyde dehydrogenase  aminoacetaldehyde  NAD
   H2O + NAD+ + Aminoacetaldehyde -> Glycine + H+ + NADH  (cytosol)

2. Aldehyde dehydrogenase  hexanal  NAD, EC 1.2.1.3, 1.2.1.36, 1.2.1.48
   H2O + NAD+ + Hexanal -> 2 H+ + Hexanoate (n-C6:0) + NADH  (cytosol)

3. Arabinose reductase, EC 1.1.1.2, 1.1.1.21
   L-Arabinose + H+ + NADPH <-> NADP+ + L Arabinitol  (cytosol)
   Genes: BFA01S_RS15550 [WP_066232563_1]

4. Beta glucosidase  cellobiose, EC 3.2.1.21, 3.2.1.74
   H2O + Cellobiose -> 2 D-Glucose  (extracellular space)
   Genes: BFA01S_RS07340 [WP_066227717_1]

5. Beta glucosidase  methyl alpha D glucoside, EC 3.2.1.21
   H2O + Alpha Methyl D glucoside -> D-Glucose + Methanol  (extracellular space)
   Genes: BFA01S_RS07340 [WP_066227717_1]

6. Beta glucosidase, EC 3.2.1.21
   H2O + Beta Methylglucoside -> D-Glucose + Methanol  (extracellular space)
   Genes: BFA01S_RS07340 [WP_066227717_1]

7. Maltodextrin glucosidase  dextrin
   2 H2O + Dextrin -> 2 D-Glucose  (cytosol)
   Genes: BFA01S_RS11770 [WP_066230346_1]

8. Succinate dehydrogenase
   FADH2 [cytosol] + 2 H+ [extracellular space] + Menaquinone 7 [cytosol] -> FAD [cytosol] + 2 H+ [cytosol] + Menaquinol 7 [cytosol]
   Genes: sdhB [WP_066226508_1] and sdhA [WP_066226509_1] and BFA01S_RS04990 [WP_066226511_1]